Pitalicum (Penicillium-GEMs): 3-phosphoinositide biosynthesis
Organism: Penicillium italicum
3 reactions and 4 genes.
The model file names no subsystems; reactions are grouped by the subsystem or pathway that their identifiers have in BiGG, VMH, KEGG or MetaCyc, so a group may be only a fragment of its pathway.

reaction | equation | compartment | EC | gene rule | PMID
no name ENZRXN-17012 | an L-1-phosphatidyl-inositol + ATP => ADP + a 1-phosphatidyl-1D-myo-inositol 3-phosphate + H+ | CCO-CYTOSOL | - | (KGO76219.1) and (KGO68857.1) | -
no name ENZRXN66-686 | ATP + a 1-phosphatidyl-1D-myo-inositol 3-phosphate => ADP + H+ + 1-phosphatidyl-1D-myo-inositol 3,5-bisphosphate | CCO-CYTOSOL | - | KGO77242.1 | -
no name ENZRXN-17114 | 1-phosphatidyl-1D-myo-inositol 3,5-bisphosphate + H2O => a 1-phosphatidyl-1D-myo-inositol 3-phosphate + phosphate | CCO-CYTOSOL | - | KGO65560.1 | -